One subsystem of 93222.14 (emmamglass/ProbioticsAndWomensHealth), a genome-scale metabolic model of Pandoraea sputorum: 90 reactions and 144 genes.
The model file names no subsystems; reactions are grouped by the subsystem or pathway that their identifiers have in BiGG, VMH, KEGG or MetaCyc, so a group may be only a fragment of its pathway.
Identifiers like pbq:C3V37_07720 are KEGG genes, often of other species, which seem to stand in for this genome's matching genes.

1. XTP pyrophosphohydrolase, EC 3.6.1.-, 3.6.1.19, 3.6.1.66
   XTP + H2O -> XMP + PPi + 2 H+  (cytosol)
   Genes: pbq:C3V37_07720 or pspu:NA29_13100 or gct:GC56T3_0826

2. Xanthosine 5'-Phosphate Phosphohydrolase, EC 3.1.3.5
   H2O + XMP -> Xanthosine + Phosphate  (cytosol)
   Genes: sva:SVA_2528 or hip:CGSHiEE_04680 or pspu:NA29_18615 or pspu:NA29_08600 or bih:BIP78_1623

3. RXN0-363, EC 3.2.2.1, 3.2.2.8
   H2O + Xanthosine <-> D-Ribose + XAN  (cytosol)
   Genes: pspu:NA29_04670

4. Xanthine Dehydrogenase, EC 1.1.1.204, 1.17.1.4
   XAN + H2O + NAD <-> Urate + NADH + H+  (cytosol)
   Genes: svl:Strvi_4354 or pspu:NA29_11040 or bsu:BSU32500 or pspu:NA29_11035 or bfn:OI25_4132 or bce:BC3165 or bsu:BSU32510 or mta:Moth_1960

5. Urate,Nadh:Oxygen Oxidoreductase (5-Hydroxyisourate Forming), EC 1.14.13.113
   NADH + O2 + H+ + Urate -> H2O + NAD + 5-Hydroxyisourate  (cytosol)
   Genes: kgy:EHF36_08190 or pspu:NA29_09505

6. Hydroxyisourate Hydrolase, EC 3.5.2.17
   5-Hydroxyisourate + H2O <-> 5-Hydroxy-2-oxo-4-ureido-2,5-dihydro-1H-imidazole-5-carboxylate + H+  (cytosol)
   Genes: pspu:NA29_17090 or pspu:NA29_09280

7. Allantoin Synthetase, EC 4.1.1.-
   H+ + 5-Hydroxy-2-oxo-4-ureido-2,5-dihydro-1H-imidazole-5-carboxylate -> CO2 + Allantoin  (cytosol)
   Genes: pspu:NA29_17135

8. (S)(+)-Allantoin racemase, EC 5.1.99.3
   Allantoin <-> (R)-Allantoin  (cytosol)
   Genes: pspu:NA29_15400 or pnr:AT302_16775

9. Hypoxanthine:Nad+ Oxidoreductase, EC 1.17.1.4
   HYXN + H2O + NAD <-> NADH + H+ + XAN  (cytosol)
   Genes: svl:Strvi_4354 or pspu:NA29_11040 or bsu:BSU32500 or pspu:NA29_11035 or bfn:OI25_4132 or bce:BC3165 or bsu:BSU32510 or mta:Moth_1960

10. Xmp:Pyrophosphate Phosphoribosyltransferase, EC 2.4.2.22, 2.4.2.8
   PRPP + XAN -> PPi + H+ + XMP  (cytosol)
   Genes: pspu:NA29_01225 or cgra:CGRAC_1023 or paeu:BN889_05176

11. IMP dehydrogenase, EC 1.1.1.205
   H2O + NAD + IMP <-> NADH + H+ + XMP  (cytosol)
   Genes: pspu:NA29_17285

12. Gmp Synthetase, EC 6.3.4.1, 6.3.5.2
   ATP + NH3 + XMP -> PPi + AMP + 3 H+ + GMP  (cytosol)
   Genes: pspu:NA29_14120 or pspu:NA29_17275

13. Guanylate Kinase, EC 2.7.4.8
   ATP + H+ + GMP <-> GDP + ADP  (cytosol)
   Genes: pspu:NA29_13115

14. 5'-AMP nucleotidase, EC 3.1.3.5
   H2O + GMP <-> Guanosine + Phosphate  (cytosol)
   Genes: sva:SVA_2528 or hip:CGSHiEE_04680 or pspu:NA29_18615 or pspu:NA29_08600 or bih:BIP78_1623

15. Guanosine ribohydrolase, EC 3.2.2.1
   H2O + Guanosine <-> Guanine + beta-D-Ribofuranose  (cytosol)
   Genes: pspu:NA29_04670

16. Guanine Deaminase, EC 3.5.4.3
   Guanine + H2O + H+ -> NH3 + XAN  (cytosol)
   Genes: pspu:NA29_11015

17. Xanthosine:Orthophosphate Ribosyltransferase, EC 2.4.2.-, 2.4.2.1
   XAN + Ribose 1-phosphate -> Phosphate + Xanthosine  (cytosol)
   Genes: pspu:NA29_24245

18. Diphosphate 5-Phospho-Alpha-D-Ribosyltransferase, EC 2.4.2.22, 2.4.2.7, 2.4.2.8
   PRPP + Guanine -> PPi + H+ + GMP  (cytosol)
   Genes: pspu:NA29_01225 or pspu:NA29_07085 or cgra:CGRAC_1023 or paeu:BN889_05176 or syf:Synpcc7942_2454

19. Purine Nucleoside Phosphorylase, EC 2.4.2.1, 2.4.2.15
   Guanine + Ribose 1-phosphate -> Phosphate + Guanosine  (cytosol)
   Genes: pspu:NA29_24245

20. Inosinase, EC 3.2.2.1, 3.2.2.2
   H2O + Inosine <-> HYXN + beta-D-Ribofuranose  (cytosol)
   Genes: pspu:NA29_04670

21. Hypoxanthine Phosphoribosyltransferase, EC 2.4.2.8
   PRPP + HYXN -> PPi + H+ + IMP  (cytosol)
   Genes: pspu:NA29_01225 or paeu:BN889_05176

22. 5'-AMP nucleotidase, EC 3.1.3.5, 3.1.3.99
   H2O + IMP <-> Inosine + Phosphate  (cytosol)
   Genes: sva:SVA_2528 or hip:CGSHiEE_04680 or pspu:NA29_18615 or pspu:NA29_08600 or bih:BIP78_1623

23. Adenosine Deaminase, EC 3.5.4.4
   H2O + H+ + Adenosine <-> NH3 + Inosine  (cytosol)
   Genes: pspu:NA29_04655

24. ADENYLOSUCCINATE-SYNTHASE-RXN, EC 6.3.4.4
   GTP + L-Aspartate + IMP -> Phosphate + GDP + 2 H+ + Adenylosuccinate  (cytosol)
   Genes: pspu:NA29_06795 or pspu:NA29_18510

25. 6-N-(1,2-dicarboxyethyl)AMP AMP-lyase, EC 4.3.2.2
   Adenylosuccinate <-> AMP + Fumarate  (cytosol)
   Genes: pspu:NA29_09070 or bhm:D558_2621

26. 6-N-(1,2-Dicarboxyethyl)Amp Amp-Lyase, EC 4.3.2.2
   SAICAR <-> AICAR + Fumarate  (cytosol)
   Genes: pspu:NA29_09070 or bhm:D558_2621

27. 10-Formyltetrahydrofolate:5'-phosphoribosyl-5-amino-4-, EC 2.1.2.3
   10-Formyltetrahydrofolate + AICAR <-> FAICAR + Tetrahydrofolate  (cytosol)
   Genes: pspu:NA29_00940

28. Phosphoribosylglycinamide Formyltransferase, EC 2.1.2.2
   10-Formyltetrahydrofolate + GAR <-> H+ + Tetrahydrofolate + N-Formyl-GAR  (cytosol)
   Genes: pspu:NA29_24025 or pspu:NA29_18285

29. Phosphoribosylformylglycinamidine Synthase, EC 6.3.5.3
   N-Formyl-GAR + H2O + ATP + L-Glutamine -> ADP + Phosphate + L-Glutamate + H+ + 5'-Phosphoribosylformylglycinamidine  (cytosol)
   Genes: hco:LOKO_01542 or pspu:NA29_14595

30. Phosphoribosylformylglycinamidine Cyclo-Ligase, EC 6.3.3.1
   5'-Phosphoribosylformylglycinamidine + ATP <-> AIR + ADP + Phosphate + H+  (cytosol)
   Genes: pspu:NA29_24375

31. 5-Amino-1-(5-Phospho-D-Ribosyl)Imidazole:Carbon-Dioxide Ligase (Adp-Forming), EC 6.3.4.18
   ATP + H2CO3 + AIR -> 5-phosphoribosyl-5-carboxyaminoimidazole + ADP + Phosphate + 2 H+  (cytosol)
   Genes: pspu:NA29_09850

32. IMP 1,2-hydrolase (decyclizing), EC 2.1.2.3, 3.5.4.10
   FAICAR -> H2O + IMP  (cytosol)
   Genes: pspu:NA29_00940

33. Adenine aminohydrolase, EC 3.5.4.2
   H2O + H+ + Adenine <-> NH3 + HYXN  (cytosol)
   Genes: pspu:NA29_11025 or bcn:Bcen_0541 or acin:CBP34_04590

34. Inosine:Phosphate Alpha-D-Ribosyltransferase, EC 2.4.2.1, 2.4.2.15
   HYXN + Ribose 1-phosphate -> Phosphate + Inosine  (cytosol)
   Genes: pspu:NA29_24245

35. N-Ribosyladenine Ribohydrolase, EC 3.2.2.1, 3.2.2.7
   H2O + Adenosine <-> Adenine + beta-D-Ribofuranose  (cytosol)
   Genes: pspu:NA29_04670

36. Amp Phosphoribohydrolase, EC 3.2.2.4
   H2O + AMP <-> alpha-D-Ribose 5-phosphate + Adenine  (cytosol)
   Genes: pspu:NA29_22420 or mec:Q7C_2179 or cola:DBO93_11300

37. ADENPRIBOSYLTRAN-RXN, EC 2.4.2.7, 2.4.2.8
   PRPP + Adenine -> PPi + AMP + H+  (cytosol)
   Genes: pspu:NA29_01225 or pspu:NA29_07085 or paeu:BN889_05176 or syf:Synpcc7942_2454

38. Purine Nucleoside Phosphorylase, EC 2.4.2.1
   Phosphate + Adenosine <-> Adenine + Ribose 1-phosphate  (cytosol)
   Genes: pspu:NA29_24245

39. GMP synthase, EC 6.3.5.2
   H2O + ATP + L-Glutamine + XMP -> PPi + AMP + L-Glutamate + 3 H+ + GMP  (cytosol)
   Genes: pspu:NA29_14120 or pspu:NA29_17275

40. GTP diphosphohydrolase (diphosphate-forming), EC 3.6.1.19, 3.6.1.8
   H2O + GTP -> GMP + PPi + 2 H+  (cytosol)
   Genes: pbq:C3V37_07720 or pspu:NA29_13100 or hco:LOKO_01610 or gct:GC56T3_0826

41. Adenylate Cyclase, Nucleus, EC 4.6.1.1
   ATP -> cAMP + PPi + H+  (cytosol)
   Genes: mmes:MMSR116_21660 or tpx:Turpa_2775 or oxy:HCG48_15465 or sok:D0B54_19505 or dat:HRM2_24460 or oxy:HCG48_01540 or mic:Mic7113_3895 or niy:FQ775_12095 or hau:Haur_1502 or bof:FQV39_14725 or fri:FraEuI1c_6737 or hlm:DV707_14965 or oac:Oscil6304_2141 or sulr:B649_05835 or mets:DK389_24730 or hoh:Hoch_1901 or rga:RGR602_CH00817 or lbo:LBWT_16550 or cap:CLDAP_05270 or mmic:RN08_1798 or bof:FQV39_14950 or moc:BB934_28650 or ter:Tery_3412 or arp:NIES39_E02730 or rhl:LPU83_pLPU83d0820 or len:LEP3755_10520 or dfe:Dfer_0962 or mll:B1R94_07340 or oac:Oscil6304_5106 or lep:Lepto7376_4199 or dvm:DvMF_1407

42. Adenosine 3',5'-Phosphate 5'-Nucleotidohydrolase, Nucleus, EC 3.1.4.17, 3.1.4.53
   H2O + cAMP -> AMP + H+  (cytosol)
   Genes: pspu:NA29_10930 or gba:J421_5144 or byi:BYI23_B005470 or pspu:NA29_08385 or pspu:NA29_16990 or ncv:NCAV_1099

43. Guanylate Cyclase, Nucleus, EC 4.6.1.1, 4.6.1.2
   GTP -> cGMP + PPi + H+  (cytosol)
   Genes: mmes:MMSR116_21660 or tpx:Turpa_2775 or pser:ABRG53_0382 or oxy:HCG48_15465 or sok:D0B54_19505 or dat:HRM2_24460 or oxy:HCG48_01540 or mic:Mic7113_3895 or niy:FQ775_12095 or hau:Haur_1502 or bof:FQV39_14725 or fri:FraEuI1c_6737 or hlm:DV707_14965 or oac:Oscil6304_2141 or sulr:B649_05835 or mets:DK389_24730 or hoh:Hoch_1901 or rga:RGR602_CH00817 or lbo:LBWT_16550 or cap:CLDAP_05270 or mmic:RN08_1798 or bof:FQV39_14950 or moc:BB934_28650 or ter:Tery_3412 or arp:NIES39_E02730 or rhl:LPU83_pLPU83d0820 or len:LEP3755_10520 or dfe:Dfer_0962 or mll:B1R94_07340 or oac:Oscil6304_5106 or lep:Lepto7376_4199 or dvm:DvMF_1407

44. 5'-Nucleotidase, EC 3.1.3.5
   H2O + AMP -> Phosphate + Adenosine  (cytosol)
   Genes: sva:SVA_2528 or hip:CGSHiEE_04680 or pspu:NA29_18615 or pspu:NA29_08600 or bih:BIP78_1623

45. ADENOSINE-KINASE-RXN, EC 2.7.1.20, 2.7.1.74
   Adenosine + ATP -> AMP + ADP + H+  (cytosol)
   Genes: pspu:NA29_01170

46. 2'-Deoxyadenosine 5'-monophosphate phosphohydrolase, EC 3.1.3.5
   dAMP + H2O -> Deoxyadenosine + Phosphate  (cytosol)
   Genes: sva:SVA_2528 or hip:CGSHiEE_04680 or pspu:NA29_18615 or pspu:NA29_08600 or bih:BIP78_1623

47. Deoxyadenosine Aminohydrolase, EC 3.5.4.4
   H2O + H+ + Deoxyadenosine <-> Deoxyinosine + NH3  (cytosol)
   Genes: pspu:NA29_04655

48. 3.6.4.9-RXN, EC 3.6.1.15, 3.6.1.3, 3.6.1.5
   H2O + ATP -> ADP + Phosphate + H+  (cytosol)
   Genes: nwr:E3U44_12035 or eth:CK496_03500 or gps:C427_1952 or mrb:Mrub_0296 or hco:LOKO_01610 or saci:Sinac_7086 or jeo:JMA_08000 or mtim:DIR46_02965 or pspu:NA29_11090 or hha:Hhal_2185

49. 5-carboxyamino-1-(5-phospho-D-ribosyl)imidazole carboxymutase, EC 5.4.99.18
   5'-Phosphoribosyl-4-carboxy-5-aminoimidazole -> 5-phosphoribosyl-5-carboxyaminoimidazole + H+  (cytosol)
   Genes: pspu:NA29_09845

50. Sulfate Adenylyltransferase, EC 2.7.7.4
   APS + PPi -> Sulfate + ATP  (cytosol)
   Genes: anc:GBB76_10480 or pspu:NA29_22115 or mno:Mnod_1799 or taz:TREAZ_1731 or rey:O5Y_00635 or rpe:RPE_1761 or css:Cst_c01830 or pspu:NA29_22110 or nmv:NITMOv2_0338 or trb:HB776_07385

51. Adenylylsulfate Kinase, EC 2.7.1.25
   ATP + APS <-> ADP + 3-phosphoadenylylsulfate + H+  (cytosol)
   Genes: anc:GBB76_10480 or taz:TREAZ_1731 or rey:O5Y_00635 or rpe:RPE_1761 or css:Cst_c01830 or nmv:NITMOv2_0338 or trb:HB776_07385

52. 2'-Deoxyguanosine 5'-diphosphate:oxidized-thioredoxin, EC 1.17.4.1
   GDP + trdrd <-> H2O + dGDP + trdox  (cytosol)
   Genes: pspu:NA29_01195 or pspu:NA29_01185 or pspu:NA29_16310

53. Dgmp Phosphotransferase, EC 2.7.4.12, 2.7.4.8
   ATP + H+ + dGMP <-> dGDP + ADP  (cytosol)
   Genes: pspu:NA29_13115

54. Dgdp Phosphotransferase, EC 2.7.4.6
   ATP + dGDP <-> ADP + dGTP  (cytosol)
   Genes: pspu:NA29_18580

55. 2'-Deoxyguanosine 5'-triphosphate diphosphohydrolase, EC 3.6.1.-, 3.6.1.19
   dGTP + H2O -> dGMP + PPi + 2 H+  (cytosol)
   Genes: pbq:C3V37_07720 or pspu:NA29_13100 or gct:GC56T3_0826

56. 2'-Deoxyguanosine 5'-monophosphate phosphohydrolase, EC 3.1.3.5
   H2O + dGMP -> Deoxyguanosine + Phosphate  (cytosol)
   Genes: sva:SVA_2528 or hip:CGSHiEE_04680 or pspu:NA29_18615 or pspu:NA29_08600 or bih:BIP78_1623

57. ATP:deoxyguanosine 5'-phosphotransferase, EC 2.7.1.113
   ATP + Deoxyguanosine <-> ADP + H+ + dGMP  (cytosol)
   Genes: pspu:NA29_24400

58. dGTP triphosphohydrolase, EC 3.1.5.1
   H2O + dGTP <-> Deoxyguanosine + H+ + Triphosphate  (cytosol)
   Genes: pspu:NA29_02545

59. dATP:pyruvate O2-phosphotransferase, EC 2.7.1.40
   Phosphoenolpyruvate + H+ + dGDP <-> Pyruvate + dGTP  (cytosol)
   Genes: pspu:NA29_09820

60. GTP:pyruvate 2-O-phosphotransferase, EC 2.7.1.40
   GDP + Phosphoenolpyruvate + H+ <-> Pyruvate + GTP  (cytosol)
   Genes: pspu:NA29_09820

61. dATP:pyruvate 2-O-phosphotransferase, EC 2.7.1.40
   Phosphoenolpyruvate + H+ + dADP <-> Pyruvate + dATP  (cytosol)
   Genes: pspu:NA29_09820

62. Dadp Phosphotransferase, EC 2.7.4.6
   ATP + dADP <-> dATP + ADP  (cytosol)
   Genes: pspu:NA29_18580

63. 2'-Deoxyadenosine 5'-diphosphate:oxidized-thioredoxin, EC 1.17.4.1
   ADP + trdrd <-> dADP + H2O + trdox  (cytosol)
   Genes: pspu:NA29_01195 or pspu:NA29_01185 or pspu:NA29_16310

64. Atp:Damp Phosphotransferase, EC 2.7.4.11, 2.7.4.3
   ATP + H+ + dAMP <-> ADP + dADP  (cytosol)
   Genes: pspu:NA29_24205

65. 1-(5'-Phosphoribosyl)-5-Amino-4-Imidazolecarboxamide:Pyrophosphate Phosphoribosyltransferase, EC 2.4.2.7
   5-Amino-4-imidazolecarboxyamide + PRPP -> AICAR + PPi + H+  (cytosol)
   Genes: pspu:NA29_07085 or syf:Synpcc7942_2454

66. ATP Pyrophosphatase, EC 3.6.1.8
   H2O + ATP -> PPi + AMP + 2 H+  (cytosol)
   Genes: hco:LOKO_01610

67. Adenylokinase, EC 2.7.4.3
   ATP + AMP + H+ <-> 2 ADP  (cytosol)
   Genes: pspu:NA29_24205

68. Allantoinase, EC 3.5.2.5
   (S)-(+)-allantoin + H2O -> H+ + Allantoate  (cytosol)
   Genes: pox:MB84_09525 or ppk:U875_12715 or gry:D7I44_04270

69. Allantoate Amidinohydrolase, EC 3.5.3.4
   Allantoate + H2O <-> Ureidoglycolate + Urea  (cytosol)
   Genes: pspu:NA29_11445

70. Ureidoglycolase, EC 4.3.2.3
   Ureidoglycolate <-> Glyoxalate + Urea  (cytosol)
   Genes: pye:A6J80_10125 or pspu:NA29_11440 or laqu:R2C4_14740

71. (S)-Ureidoglycolate:NADP+ oxidoreductase, EC 1.1.1.154
   NADP + Ureidoglycolate <-> Oxalurate + NADPH + H+  (cytosol)
   Genes: agg:C1N71_11390

72. (S)-Ureidoglycolate:NAD+ oxidoreductase, EC 1.1.1.154, 1.1.1.350
   NAD + Ureidoglycolate <-> Oxalurate + NADH + H+  (cytosol)
   Genes: agg:C1N71_11390

73. ATP:IDP phosphotransferase, EC 2.7.4.6
   ATP + IDP <-> ADP + ITP  (cytosol)
   Genes: pspu:NA29_18580

74. Inosine 5'-triphosphate pyrophosphohydrolase, EC 3.6.1.-, 3.6.1.19, 3.6.1.8
   ITP + H2O -> IMP + PPi + 2 H+  (cytosol)
   Genes: pbq:C3V37_07720 or pspu:NA29_13100 or hco:LOKO_01610 or gct:GC56T3_0826

75. ATP:ADP phosphatransferase
   ->
   Genes: pspu:NA29_18580 Closed in the default model.

76. Gdp Phosphotransferase, EC 2.7.4.6
   ATP + GDP <-> ADP + GTP  (cytosol)
   Genes: pspu:NA29_18580

77. Atp:Didp Phosphotransferase, EC 2.7.4.6
   dIDP + ATP <-> dITP + ADP  (cytosol)
   Genes: pspu:NA29_18580

78. 2'-Deoxyinosine-5'-triphosphate pyrophosphohydrolase, EC 3.6.1.-, 3.6.1.19
   dITP + H2O -> dIMP + PPi + 2 H+  (cytosol)
   Genes: pbq:C3V37_07720 or pspu:NA29_13100 or gct:GC56T3_0826

79. Phosphoribosylaminoimidazole-Succinocarboxamide Synthetase, EC 6.3.2.6
   ATP + L-Aspartate + 5'-Phosphoribosyl-4-carboxy-5-aminoimidazole -> ADP + Phosphate + 2 H+ + SAICAR  (cytosol)
   Genes: pspu:NA29_09840

80. Ureidoglycine Aminohydrolase, EC 3.5.3.-, 3.5.3.26
   Ureidoglycine + H2O -> NH3 + Ureidoglycolate  (cytosol)
   Genes: pspu:NA29_15435

81. APS:ATP adenylyltransferase, EC 2.7.7.53
   ATP + APS -> AppppA + Sulfate + H+  (cytosol)
   Genes: pfi:PFC_04760 or pyc:TQ32_05550

82. P1,P4-Bis(5'-Adenosyl)-Tetraphosphate Adenylohydrolase, EC 3.6.1.17, 3.6.1.61
   H2O + AppppA <-> ATP + AMP + H+  (cytosol)
   Genes: mhd:Marky_0630

83. Bis(5'-Nucleosyl)-Tetraphosphatase (Symmetrical), EC 3.6.1.41
   H2O + AppppA <-> 2 ADP  (cytosol)
   Genes: pspu:NA29_00555

84. ADP:ATP adenylyltransferase, EC 2.7.7.53
   ATP + ADP -> Phosphate + H+ + AppppA  (cytosol)
   Genes: pfi:PFC_04760 or pyc:TQ32_05550

85. Gtp Diphosphokinase, EC 2.7.6.5
   ATP + GTP <-> AMP + 2 H+ + Guanosine 5'-triphosphate,3'-diphosphate  (cytosol)
   Genes: pspu:NA29_13545 or pspu:NA29_13125

86. Guanosine-5'-Triphosphate,3'-Diphosphate Pyrophosphatase, EC 3.6.1.11, 3.6.1.40
   Guanosine 5'-triphosphate,3'-diphosphate + H2O -> Guanosine 3',5'-bis(diphosphate) + Phosphate + H+  (cytosol)
   Genes: tav:G4V39_10830 or tid:Thein_0147 or pspu:NA29_11560

87. Guanosine-3',5'-bis(diphosphate) 3'-pyrophosphohydrolase, EC 3.1.7.2
   H2O + Guanosine 3',5'-bis(diphosphate) -> PPi + GDP  (cytosol)
   Genes: pspu:NA29_13125

88. Glutamine Ribosylpyrophosphate 5-Phosphate Amidotransferase, EC 2.4.2.14
   H2O + L-Glutamine + PRPP -> PPi + L-Glutamate + H+ + 5-Phosphoribosylamine  (cytosol)
   Genes: pspu:NA29_18895

89. Phosphoribosylglycinamide Synthetase, EC 6.3.4.13
   5-Phosphoribosylamine + ATP + Glycine -> GAR + ADP + Phosphate + H+  (cytosol)
   Genes: pspu:NA29_23530

90. Adp-Ribose Pyrophosphatase, EC 3.6.1.-, 3.6.1.13, 3.6.1.21
   ADPribose + H2O -> AMP + 2 H+ + ribose-5-phosphate  (cytosol)
   Genes: pspu:NA29_19150 or tos:Theos_0756

Subsystem: Purine metabolism